Organism: Labrus bergylta. Proteins placed by automatic annotation (unreviewed entries).

Sub-pathway: protein N(6)-(lipoyl)lysine from octanoyl-[acyl-carrier-protein]
Step 2 of 2: lipoyl synthase (EC 2.8.1.8). Genes: LIAS (A0A3Q3EDI0)
  [[Fe-S] cluster scaffold protein carrying a second [4Fe-4S](2+) cluster] + N(6)-octanoyl-L-lysyl-[protein] + 2 oxidized [2Fe-2S]-[ferredoxin] + 2 S-adenosyl-L-methionine + 4 H(+) = [[Fe-S] cluster scaffold protein] + N(6)-[(R)-dihydrolipoyl]-L-lysyl-[protein] + 4 Fe(3+) + 2 hydrogen sulfide + 2 5'-deoxyadenosine + 2 L-methionine + 2 reduced [2Fe-2S]-[ferredoxin] [RHEA:16585]

Pathway: protein lipoylation via endogenous pathway (protein modification) in Labrus bergylta.
